Cell Envelope Biosynthesis in Vibrio alginolyticus NBRC 15630 ATCC 17749
Subsystem of EMBL GEMs Vibrio alginolyticus NBRC 15630 ATCC 17749, a genome-scale metabolic model of Vibrio alginolyticus NBRC 15630 ATCC 17749. It holds 123 reactions and 43 genes.
The model file names no subsystems; reactions are grouped by the subsystem or pathway that their identifiers have in BiGG, VMH, KEGG or MetaCyc, so a group may be only a fragment of its pathway.

1. 3-oxoacyl-[acyl-carrier-protein] reductase (n-C4:0), EC 1.1.1.100
   Acetoacetyl-ACP + H+ + NADPH <=> (3R)-3-Hydroxyacyl-[acyl-carrier protein] + NADP+  (cytosol)
   Genes: WP_005373555.1 or NAL94_RS01770 [WP_005375778_1] or WP_017820108.1 or WP_017820331.1 or WP_031777238.1

2. 3-hydroxyacyl-[acyl-carrier-protein] dehydratase (n-C4:0), EC 4.2.1.58
   (3R)-3-Hydroxyacyl-[acyl-carrier protein] => But-2-enoyl-[acyl-carrier protein] + H2O  (cytosol)
   Genes: fabZ [WP_005380349_1] or fabA [WP_005390081_1]

3. Enoyl-[acyl-carrier-protein] reductase (NADH) (n-C4:0), EC 2.3.1.-
   But-2-enoyl-[acyl-carrier protein] + H+ + NADH => Butyryl-ACP (n-C4:0ACP) + NAD+  (cytosol)
   Genes: NAL94_RS06045 [WP_017819782_1]

4. 3-oxoacyl-[acyl-carrier-protein] synthase (n-C6:0), EC 2.3.1.86
   Butyryl-ACP (n-C4:0ACP) + H+ + Malonyl-[acyl-carrier protein] => 3-Oxohexanoyl-[acyl-carrier protein] + Acyl carrier protein + CO2  (cytosol)
   Genes: fabB [WP_005380557_1] or NAL94_RS01100 [WP_005387993_1] or WP_017819938.1 or WP_017819940.1 or WP_017821387.1

5. 3-oxoacyl-[acyl-carrier-protein] reductase (n-C6:0), EC 2.3.1.86
   3-Oxohexanoyl-[acyl-carrier protein] + H+ + NADPH <=> (R)-3-Hydroxyhexanoyl-[acyl-carrier protein] + NADP+  (cytosol)
   Genes: WP_005373555.1 or NAL94_RS01770 [WP_005375778_1] or WP_017820108.1 or WP_017820331.1 or WP_031777238.1

6. 3-hydroxyacyl-[acyl-carrier-protein] dehydratase (n-C6:0), EC 4.2.1.59
   (R)-3-Hydroxyhexanoyl-[acyl-carrier protein] => H2O + Trans-Hex-2-enoyl-[acyl-carrier protein]  (cytosol)
   Genes: fabZ [WP_005380349_1] or fabA [WP_005390081_1]

7. Enoyl-[acyl-carrier-protein] reductase (NADH) (n-C6:0), EC 2.3.1.-
   H+ + NADH + Trans-Hex-2-enoyl-[acyl-carrier protein] => Hexanoyl-ACP (n-C6:0ACP) + NAD+  (cytosol)
   Genes: NAL94_RS06045 [WP_017819782_1]

8. 3-oxoacyl-[acyl-carrier-protein] synthase (n-C8:0), EC 2.3.1.86
   H+ + Hexanoyl-ACP (n-C6:0ACP) + Malonyl-[acyl-carrier protein] => 3-Oxooctanoyl-[acyl-carrier protein] + Acyl carrier protein + CO2  (cytosol)
   Genes: fabB [WP_005380557_1] or NAL94_RS01100 [WP_005387993_1] or WP_017819938.1 or WP_017819940.1 or WP_017821387.1

9. 3-oxoacyl-[acyl-carrier-protein] reductase (n-C8:0), EC 2.3.1.86
   3-Oxooctanoyl-[acyl-carrier protein] + H+ + NADPH <=> (R)-3-Hydroxyoctanoyl-[acyl-carrier protein] + NADP+  (cytosol)
   Genes: WP_005373555.1 or NAL94_RS01770 [WP_005375778_1] or WP_017820108.1 or WP_017820331.1 or WP_031777238.1

10. 3-hydroxyacyl-[acyl-carrier-protein] dehydratase (n-C8:0), EC 4.2.1.59
   (R)-3-Hydroxyoctanoyl-[acyl-carrier protein] => H2O + Trans-Oct-2-enoyl-[acyl-carrier protein]  (cytosol)
   Genes: fabZ [WP_005380349_1] or fabA [WP_005390081_1]

11. Enoyl-[acyl-carrier-protein] reductase (NADH) (n-C8:0), EC 2.3.1.-
   H+ + NADH + Trans-Oct-2-enoyl-[acyl-carrier protein] => NAD+ + Octanoyl-ACP (n-C8:0ACP)  (cytosol)
   Genes: NAL94_RS06045 [WP_017819782_1]

12. 3-oxoacyl-[acyl-carrier-protein] synthase (n-C10:0), EC 2.3.1.86
   H+ + Malonyl-[acyl-carrier protein] + Octanoyl-ACP (n-C8:0ACP) => 3-Oxodecanoyl-[acyl-carrier protein] + Acyl carrier protein + CO2  (cytosol)
   Genes: fabB [WP_005380557_1] or NAL94_RS01100 [WP_005387993_1] or WP_017819938.1 or WP_017819940.1 or WP_017821387.1

13. 3-oxoacyl-[acyl-carrier-protein] reductase (n-C10:0), EC 2.3.1.86
   3-Oxodecanoyl-[acyl-carrier protein] + H+ + NADPH <=> (R)-3-Hydroxydecanoyl-[acyl-carrier protein] + NADP+  (cytosol)
   Genes: WP_005373555.1 or NAL94_RS01770 [WP_005375778_1] or WP_017820108.1 or WP_017820331.1 or WP_031777238.1

14. 3-hydroxyacyl-[acyl-carrier-protein] dehydratase (n-C10:0), EC 4.2.1.59
   (R)-3-Hydroxydecanoyl-[acyl-carrier protein] => H2O + Trans-Dec-2-enoyl-[acyl-carrier protein]  (cytosol)
   Genes: fabZ [WP_005380349_1] or fabA [WP_005390081_1]

15. Enoyl-[acyl-carrier-protein] reductase (NADH) (n-C10:0), EC 2.3.1.-
   H+ + NADH + Trans-Dec-2-enoyl-[acyl-carrier protein] => Decanoyl-ACP (n-C10:0ACP) + NAD+  (cytosol)
   Genes: NAL94_RS06045 [WP_017819782_1]

16. 3-oxoacyl-[acyl-carrier-protein] synthase (n-C12:0), EC 2.3.1.86
   Decanoyl-ACP (n-C10:0ACP) + H+ + Malonyl-[acyl-carrier protein] => 3-Oxododecanoyl-[acyl-carrier protein] + Acyl carrier protein + CO2  (cytosol)
   Genes: fabB [WP_005380557_1] or NAL94_RS01100 [WP_005387993_1] or WP_017819938.1 or WP_017819940.1 or WP_017821387.1

17. 3-oxoacyl-[acyl-carrier-protein] reductase (n-C12:0), EC 2.3.1.86
   3-Oxododecanoyl-[acyl-carrier protein] + H+ + NADPH <=> (R)-3-Hydroxydodecanoyl-[acyl-carrier protein] + NADP+  (cytosol)
   Genes: WP_005373555.1 or NAL94_RS01770 [WP_005375778_1] or WP_017820108.1 or WP_017820331.1 or WP_031777238.1

18. 3-hydroxyacyl-[acyl-carrier-protein] dehydratase (n-C12:0), EC 4.2.1.59
   (R)-3-Hydroxydodecanoyl-[acyl-carrier protein] => H2O + Trans-Dodec-2-enoyl-[acyl-carrier protein]  (cytosol)
   Genes: fabZ [WP_005380349_1] or fabA [WP_005390081_1]

19. Enoyl-[acyl-carrier-protein] reductase (NADH) (n-C12:0), EC 2.3.1.-
   H+ + NADH + Trans-Dodec-2-enoyl-[acyl-carrier protein] => Dodecanoyl-ACP (n-C12:0ACP) + NAD+  (cytosol)
   Genes: NAL94_RS06045 [WP_017819782_1]

20. 3-oxoacyl-[acyl-carrier-protein] synthase (n-C14:0), EC 2.3.1.86
   Dodecanoyl-ACP (n-C12:0ACP) + H+ + Malonyl-[acyl-carrier protein] => 3-Oxotetradecanoyl-[acyl-carrier protein] + Acyl carrier protein + CO2  (cytosol)
   Genes: fabB [WP_005380557_1] or NAL94_RS01100 [WP_005387993_1] or WP_017819938.1 or WP_017819940.1 or WP_017821387.1

21. 3-oxoacyl-[acyl-carrier-protein] reductase (n-C14:0), EC 2.3.1.86
   3-Oxotetradecanoyl-[acyl-carrier protein] + H+ + NADPH <=> (R)-3-Hydroxytetradecanoyl-[acyl-carrier protein] + NADP+  (cytosol)
   Genes: WP_005373555.1 or NAL94_RS01770 [WP_005375778_1] or WP_017820108.1 or WP_017820331.1 or WP_031777238.1

22. 3-hydroxyacyl-[acyl-carrier-protein] dehydratase (n-C14:0), EC 4.2.1.59
   (R)-3-Hydroxytetradecanoyl-[acyl-carrier protein] => H2O + Trans-Tetradec-2-enoyl-[acyl-carrier protein]  (cytosol)
   Genes: fabZ [WP_005380349_1] or fabA [WP_005390081_1]

23. Enoyl-[acyl-carrier-protein] reductase (NADH) (n-C14:0), EC 2.3.1.-
   H+ + NADH + Trans-Tetradec-2-enoyl-[acyl-carrier protein] => Myristoyl-ACP (n-C14:0ACP) + NAD+  (cytosol)
   Genes: NAL94_RS06045 [WP_017819782_1]

24. 3-oxoacyl-[acyl-carrier-protein] synthase (n-C16:0), EC 2.3.1.86
   H+ + Malonyl-[acyl-carrier protein] + Myristoyl-ACP (n-C14:0ACP) => 3-Oxohexadecanoyl-[acyl-carrier protein] + Acyl carrier protein + CO2  (cytosol)
   Genes: fabB [WP_005380557_1] or NAL94_RS01100 [WP_005387993_1] or WP_017819938.1 or WP_017819940.1 or WP_017821387.1

25. 3-oxoacyl-[acyl-carrier-protein] reductase (n-C16:0), EC 2.3.1.86
   3-Oxohexadecanoyl-[acyl-carrier protein] + H+ + NADPH <=> R-3-hydroxypalmitoyl-[acyl-carrier protein] + NADP+  (cytosol)
   Genes: WP_005373555.1 or NAL94_RS01770 [WP_005375778_1] or WP_017820108.1 or WP_017820331.1 or WP_031777238.1

26. 3-hydroxyacyl-[acyl-carrier-protein] dehydratase (n-C16:0), EC 4.2.1.59
   R-3-hydroxypalmitoyl-[acyl-carrier protein] => H2O + Trans-Hexadec-2-enoyl-[acyl-carrier protein]  (cytosol)
   Genes: fabZ [WP_005380349_1] or fabA [WP_005390081_1]

27. Enoyl-[acyl-carrier-protein] reductase (NADH) (n-C16:0), EC 1.3.1.9
   H+ + NADH + Trans-Hexadec-2-enoyl-[acyl-carrier protein] => NAD+ + Palmitoyl-ACP (n-C16:0ACP)  (cytosol)
   Genes: NAL94_RS06045 [WP_017819782_1]

28. 3-oxoacyl-[acyl-carrier-protein] synthase (n-C18:0), EC 2.3.1.41
   H+ + Malonyl-[acyl-carrier protein] + Palmitoyl-ACP (n-C16:0ACP) => 3-Oxooctadecanoyl-[acyl-carrier protein] + Acyl carrier protein + CO2  (cytosol)
   Genes: fabB [WP_005380557_1] or NAL94_RS01100 [WP_005387993_1] or WP_017819938.1 or WP_017819940.1 or WP_017821387.1

29. 3-oxoacyl-[acyl-carrier-protein] reductase (n-C18:0), EC 1.1.1.100
   3-Oxooctadecanoyl-[acyl-carrier protein] + H+ + NADPH <=> (R)-3-Hydroxyoctadecanoyl-[acyl-carrier protein] + NADP+  (cytosol)
   Genes: WP_005373555.1 or NAL94_RS01770 [WP_005375778_1] or WP_017820108.1 or WP_017820331.1 or WP_031777238.1

30. 3-hydroxyacyl-[acyl-carrier-protein] dehydratase (n-C18:0), EC 4.2.1.61
   (R)-3-Hydroxyoctadecanoyl-[acyl-carrier protein] => H2O + Trans-octadec-2-enoyl-[acyl-carrier protein]  (cytosol)
   Genes: fabZ [WP_005380349_1] or fabA [WP_005390081_1]

31. Enoyl-[acyl-carrier-protein] reductase (NADH) (n-C18:0), EC 1.3.1.9
   H+ + NADH + Trans-octadec-2-enoyl-[acyl-carrier protein] => NAD+ + Octadecanoyl-ACP (n-C18:0ACP)  (cytosol)
   Genes: NAL94_RS06045 [WP_017819782_1]

32. Acyl-[acyl-carrier-protein] synthetase (n-C14:0), EC 6.2.1.20
   Acyl carrier protein + ATP + Tetradecanoate (n-C14:0) => AMP + Myristoyl-ACP (n-C14:0ACP) + Diphosphate  (cytosol)
   Genes: WP_017819862.1

33. Fatty-acyl-ACP hydrolase, EC 3.1.2.14
   H2O + Myristoyl-ACP (n-C14:0ACP) => Acyl carrier protein + H+ + Tetradecanoate (n-C14:0)  (cytosol)
   Genes: WP_017820947.1

34. Acyl-[acyl-carrier-protein] synthetase  (n-C14:1), EC 6.2.1.20
   Acyl carrier protein + ATP + Tetradecenoate (n-C14:1) => AMP + Diphosphate + Cis-tetradec-7-enoyl-[acyl-carrier protein] (n-C14:1)  (cytosol)
   Genes: WP_017819862.1

35. 3-oxoacyl-[acyl-carrier-protein] synthase (n-C16:1), EC 2.3.1.41
   H+ + Malonyl-[acyl-carrier protein] + Cis-tetradec-7-enoyl-[acyl-carrier protein] (n-C14:1) => 3-oxo-cis-palm-9-eoyl-[acyl-carrier protein] + Acyl carrier protein + CO2  (cytosol)
   Genes: fabB [WP_005380557_1] or NAL94_RS01100 [WP_005387993_1] or WP_017819938.1 or WP_017819940.1

36. 3-oxoacyl-[acyl-carrier-protein] reductase (n-C16:1), EC 1.1.1.100
   3-oxo-cis-palm-9-eoyl-[acyl-carrier protein] + H+ + NADPH => (R)-3-hydroxy-cis-palm-9-eoyl-[acyl-carrier protein] + NADP+  (cytosol)
   Genes: WP_005373555.1 or NAL94_RS01770 [WP_005375778_1] or WP_017820108.1 or WP_017820331.1 or WP_031777238.1

37. 3-hydroxyacyl-[acyl-carrier-protein] dehydratase (n-C16:1), EC 4.2.1.61
   (R)-3-hydroxy-cis-palm-9-eoyl-[acyl-carrier protein] => H2O + Trans-3-cis-9-palmitoleoyl-[acyl-carrier protein]  (cytosol)
   Genes: fabZ [WP_005380349_1] or fabA [WP_005390081_1]

38. Enoyl-[acyl-carrier-protein] reductase (NADH) (n-C16:1), EC 1.3.1.9
   H+ + NADH + Trans-3-cis-9-palmitoleoyl-[acyl-carrier protein] => Cis-hexadec-9-enoyl-[acyl-carrier protein] (n-C16:1) + NAD+  (cytosol)
   Genes: NAL94_RS06045 [WP_017819782_1]

39. 3-oxoacyl-[acyl-carrier-protein] synthase (n-C18:1), EC 2.3.1.179
   H+ + Cis-hexadec-9-enoyl-[acyl-carrier protein] (n-C16:1) + Malonyl-[acyl-carrier protein] => 3-oxo-cis-vacc-11-enoyl-[acyl-carrier protein] + Acyl carrier protein + CO2  (cytosol)
   Genes: fabB [WP_005380557_1] or NAL94_RS01100 [WP_005387993_1] or WP_017819938.1 or WP_017819940.1 or WP_017821387.1

40. 3-oxoacyl-[acyl-carrier-protein] reductase (n-C18:1), EC 1.1.1.100
   3-oxo-cis-vacc-11-enoyl-[acyl-carrier protein] + H+ + NADPH => (R)-3-hydroxy-cis-vacc-11-enoyl-[acyl-carrier protein] + NADP+  (cytosol)
   Genes: WP_005373555.1 or NAL94_RS01770 [WP_005375778_1] or WP_017820108.1 or WP_017820331.1 or WP_031777238.1

41. 3-hydroxyacyl-[acyl-carrier-protein] dehydratase (n-C18:1), EC 4.2.1.61
   (R)-3-hydroxy-cis-vacc-11-enoyl-[acyl-carrier protein] => H2O + Trans-3-cis-11-vacceoyl-[acyl-carrier protein]  (cytosol)
   Genes: fabZ [WP_005380349_1] or fabA [WP_005390081_1]

42. Enoyl-[acyl-carrier-protein] reductase (NADH) (n-C18:1), EC 1.3.1.9
   H+ + NADH + Trans-3-cis-11-vacceoyl-[acyl-carrier protein] => NAD+ + Cis-octadec-11-enoyl-[acyl-carrier protein] (n-C18:1)  (cytosol)
   Genes: NAL94_RS06045 [WP_017819782_1]

43. Acyl-[acyl-carrier-protein] synthetase  (n-C16:0), EC 6.2.1.20
   Acyl carrier protein + ATP + Hexadecanoate (n-C16:0) => AMP + Palmitoyl-ACP (n-C16:0ACP) + Diphosphate  (cytosol)
   Genes: WP_017819862.1

44. Fatty-acyl-ACP hydrolase, EC 3.1.2.14
   H2O + Palmitoyl-ACP (n-C16:0ACP) => Acyl carrier protein + H+ + Hexadecanoate (n-C16:0)  (cytosol)
   Genes: WP_017820947.1

45. Acyl-[acyl-carrier-protein] synthetase  (n-C16:1)
   Acyl carrier protein + ATP + Hexadecenoate (n-C16:1) => AMP + Cis-hexadec-9-enoyl-[acyl-carrier protein] (n-C16:1) + Diphosphate  (cytosol)
   Genes: WP_017819862.1

46. Fatty-acyl-ACP hydrolase, EC 3.1.2.14
   H2O + Cis-hexadec-9-enoyl-[acyl-carrier protein] (n-C16:1) => Acyl carrier protein + H+ + Hexadecenoate (n-C16:1)  (cytosol)
   Genes: WP_017820947.1

47. Acyl-[acyl-carrier-protein] synthetase  (n-C18:1)
   Acyl carrier protein + ATP + Octadecenoate (n-C18:1) => AMP + Cis-octadec-11-enoyl-[acyl-carrier protein] (n-C18:1) + Diphosphate  (cytosol)
   Genes: WP_017819862.1

48. Acyl-[acyl-carrier-protein] synthetase  (n-C18:0), EC 6.2.1.20
   Acyl carrier protein + ATP + Octadecanoate (n-C18:0) => AMP + Octadecanoyl-ACP (n-C18:0ACP) + Diphosphate  (cytosol)
   Genes: WP_017819862.1

49. Acyl-[acyl-carrier-protein] synthetase  (n-C12:0), EC 6.2.1.
   Acyl carrier protein + ATP + Dodecanoate (n-C12:0) => AMP + Dodecanoyl-ACP (n-C12:0ACP) + Diphosphate  (cytosol)
   Genes: WP_017819862.1

50. Fatty-acyl-ACP hydrolase, EC 3.1.2.21
   Dodecanoyl-ACP (n-C12:0ACP) + H2O => Acyl carrier protein + Dodecanoate (n-C12:0) + H+  (cytosol)
   Genes: WP_017820947.1

51. Acyl-[acyl-carrier-protein] synthetase  (n-C10:0), EC 6.2.1.20
   Acyl carrier protein + ATP + Decanoate (n-C10:0) => AMP + Decanoyl-ACP (n-C10:0ACP) + Diphosphate  (cytosol)
   Genes: WP_017819862.1

52. Fatty-acyl-ACP hydrolase, EC 3.1.2.21
   Decanoyl-ACP (n-C10:0ACP) + H2O => Acyl carrier protein + Decanoate (n-C10:0) + H+  (cytosol)
   Genes: WP_017820947.1

53. Acyl-[acyl-carrier-protein] synthetase  (n-C8:0), EC 6.2.1.
   Acyl carrier protein + ATP + Octanoate (n-C8:0) => AMP + Octanoyl-ACP (n-C8:0ACP) + Diphosphate  (cytosol)
   Genes: WP_017819862.1

54. Fatty-acyl-ACP hydrolase, EC 3.1.2.21
   H2O + Octanoyl-ACP (n-C8:0ACP) => Acyl carrier protein + H+ + Octanoate (n-C8:0)  (cytosol)
   Genes: WP_017820947.1

55. Fatty-acyl-ACP hydrolase, EC 3.1.2.14
   H2O + Cis-tetradec-7-enoyl-[acyl-carrier protein] (n-C14:1) => Acyl carrier protein + H+ + Tetradecenoate (n-C14:1)  (cytosol)
   Genes: WP_017820947.1

56. Trans-2-decenoyl-ACP isomerase
   Trans-Dec-2-enoyl-[acyl-carrier protein] <=> Cis-dec-3-enoyl-[acyl-carrier protein] (n-C10:1)  (cytosol)
   Genes: fabA [WP_005390081_1]

57. 3-oxoacyl-[acyl-carrier-protein] synthase (n-C12:1), EC 2.3.1.41
   Cis-dec-3-enoyl-[acyl-carrier protein] (n-C10:1) + H+ + Malonyl-[acyl-carrier protein] => 3-oxo-cis-dodec-5-enoyl-[acyl-carrier protein] + Acyl carrier protein + CO2  (cytosol)
   Genes: fabB [WP_005380557_1] or NAL94_RS01100 [WP_005387993_1] or WP_017819938.1 or WP_017819940.1

58. 3-oxoacyl-[acyl-carrier-protein] reductase (n-C12:1), EC 1.1.1.100
   3-oxo-cis-dodec-5-enoyl-[acyl-carrier protein] + H+ + NADPH => (R)-3-hydroxy-cis-dodec-5-enoyl-[acyl-carrier protein] + NADP+  (cytosol)
   Genes: WP_005373555.1 or NAL94_RS01770 [WP_005375778_1] or WP_017820108.1 or WP_017820331.1 or WP_031777238.1

59. 3-hydroxyacyl-[acyl-carrier-protein] dehydratase (n-C12:1), EC 4.2.1.61
   (R)-3-hydroxy-cis-dodec-5-enoyl-[acyl-carrier protein] => H2O + Trans-3-cis-5-dodecenoyl-[acyl-carrier protein]  (cytosol)
   Genes: fabZ [WP_005380349_1] or fabA [WP_005390081_1]

60. Enoyl-[acyl-carrier-protein] reductase (NADH) (n-C12:1), EC 1.3.1.9
   H+ + NADH + Trans-3-cis-5-dodecenoyl-[acyl-carrier protein] => Cis-dodec-5-enoyl-[acyl-carrier protein] (n-C12:1) + NAD+  (cytosol)
   Genes: NAL94_RS06045 [WP_017819782_1]

61. 3-oxoacyl-[acyl-carrier-protein] synthase (n-C14:1), EC 2.3.1.41
   Cis-dodec-5-enoyl-[acyl-carrier protein] (n-C12:1) + H+ + Malonyl-[acyl-carrier protein] => 3-oxo-cis-myristol-7-eoyl-[acyl-carrier protein] + Acyl carrier protein + CO2  (cytosol)
   Genes: fabB [WP_005380557_1] or NAL94_RS01100 [WP_005387993_1] or WP_017819938.1 or WP_017819940.1

62. 3-oxoacyl-[acyl-carrier-protein] reductase (n-C14:1), EC 1.1.1.100
   3-oxo-cis-myristol-7-eoyl-[acyl-carrier protein] + H+ + NADPH => (R)-3-hydroxy-cis-myristol-7-eoyl-[acyl-carrier protein] + NADP+  (cytosol)
   Genes: WP_005373555.1 or NAL94_RS01770 [WP_005375778_1] or WP_017820108.1 or WP_017820331.1 or WP_031777238.1

63. 3-hydroxyacyl-[acyl-carrier-protein] dehydratase (n-C14:1), EC 4.2.1.61
   (R)-3-hydroxy-cis-myristol-7-eoyl-[acyl-carrier protein] => H2O + Trans-3-cis-7-myristoleoyl-[acyl-carrier protein]  (cytosol)
   Genes: fabZ [WP_005380349_1] or fabA [WP_005390081_1]

64. Enoyl-[acyl-carrier-protein] reductase (NADH) (n-C14:1), EC 1.3.1.9
   H+ + NADH + Trans-3-cis-7-myristoleoyl-[acyl-carrier protein] => NAD+ + Cis-tetradec-7-enoyl-[acyl-carrier protein] (n-C14:1)  (cytosol)
   Genes: NAL94_RS06045 [WP_017819782_1]

65. D-alanine-D-alanine ligase (reversible), EC 6.3.2.4
   2 D-Alanine + ATP <=> ADP + D-Alanyl-D-alanine + H+ + Phosphate  (cytosol)
   Genes: WP_017821896.1

66. UDP-N-acetylmuramoyl-L-alanyl-D-glutamyl-meso-2,6-diaminopimeloyl-D-alanyl-D-alanine synthetase, EC 6.3.2.10
   D-Alanyl-D-alanine + ATP + UDP-N-acetylmuramoyl-L-alanyl-D-gamma-glutamyl-meso-2,6-diaminopimelate => ADP + H+ + Phosphate + UDP-N-acetylmuramoyl-L-alanyl-D-glutamyl-meso-2,6-diaminopimeloyl-D-alanyl-D-alanine  (cytosol)
   Genes: WP_017821486.1

67. Phospho-N-acetylmuramoyl-pentapeptide-transferase (meso-2,6-diaminopimelate), EC 2.7.8.13
   Undecaprenyl phosphate + UDP-N-acetylmuramoyl-L-alanyl-D-glutamyl-meso-2,6-diaminopimeloyl-D-alanyl-D-alanine => Undecaprenyl-diphospho-N-acetylmuramoyl-L-alanyl-D-glutamyl-meso-2,6-diaminopimeloyl-D-alanyl-D-alanine + UMP  (cytosol)
   Genes: mraY [WP_005372931_1]

68. UDP-N-acetylglucosamine-N-acetylmuramyl-(pentapeptide)pyrophosphoryl-undecaprenol N-acetylglucosamine transferase, EC 2.4.1.227
   UDP-N-acetyl-D-glucosamine + Undecaprenyl-diphospho-N-acetylmuramoyl-L-alanyl-D-glutamyl-meso-2,6-diaminopimeloyl-D-alanyl-D-alanine => H+ + Undecaprenyl-diphospho-N-acetylmuramoyl-(N-acetylglucosamine)-L-ala-D-glu-meso-2,6-diaminopimeloyl-D-ala-D-ala + UDP  (cytosol)
   Genes: murG [WP_005372941_1]

69. Ethanolamine ammonia-lyase, EC 4.3.1.7
   Ethanolamine => Acetaldehyde + Ammonium  (cytosol)

70. Fatty-acid-CoA ligase (decanoate transport via vectoral Co-A coupling)
   ATP [cytosol] + CoA [cytosol] + Decanoate (n-C10:0) [periplasm] + H+ [periplasm] => AMP [cytosol] + Decanoyl-CoA (n-C10:0CoA) [cytosol] + H+ [cytosol] + Diphosphate [cytosol]
   Genes: fadD [WP_005382216_1]

71. Fatty-acid-CoA thioesterase (decanoate), EC 3.1.2.2
   Decanoyl-CoA (n-C10:0CoA) + H2O => CoA + Decanoate (n-C10:0) + H+  (cytosol)
   Genes: tesB [WP_005378575_1]

72. Fatty-acid-CoA ligase (dodecanoate transport via vectoral Co-A coupling)
   ATP [cytosol] + CoA [cytosol] + Dodecanoate (n-C12:0) [periplasm] + H+ [periplasm] => AMP [cytosol] + Dodecanoyl-CoA (n-C12:0CoA) [cytosol] + H+ [cytosol] + Diphosphate [cytosol]
   Genes: fadD [WP_005382216_1]

73. Fatty-acid-CoA thioesterase (dodecanoate), EC 3.1.2.2
   Dodecanoyl-CoA (n-C12:0CoA) + H2O => CoA + Dodecanoate (n-C12:0) + H+  (cytosol)
   Genes: tesB [WP_005378575_1]

74. Fatty-acid-CoA ligase (tetradecanoate transport via vectoral Co-A coupling)
   ATP [cytosol] + CoA [cytosol] + H+ [periplasm] + Tetradecanoate (n-C14:0) [periplasm] => AMP [cytosol] + H+ [cytosol] + Diphosphate [cytosol] + Tetradecanoyl-CoA (n-C14:0CoA) [cytosol]
   Genes: fadD [WP_005382216_1]

75. Fatty-acid-CoA thioesterase (tetradecanoate), EC 3.1.2.2
   H2O + Tetradecanoyl-CoA (n-C14:0CoA) => CoA + H+ + Tetradecanoate (n-C14:0)  (cytosol)
   Genes: WP_005375279.1 or tesB [WP_005378575_1]

76. Fatty-acid-CoA ligase (tetradecenoate transport via vectoral Co-A coupling)
   ATP [cytosol] + CoA [cytosol] + H+ [periplasm] + Tetradecenoate (n-C14:1) [periplasm] => AMP [cytosol] + H+ [cytosol] + Diphosphate [cytosol] + Tetradecenoyl-CoA (n-C14:1CoA) [cytosol]
   Genes: fadD [WP_005382216_1]

77. Fatty-acid-CoA thioesterase (tetradecenoate)
   H2O + Tetradecenoyl-CoA (n-C14:1CoA) => CoA + H+ + Tetradecenoate (n-C14:1)  (cytosol)
   Genes: tesB [WP_005378575_1]

78. Fatty-acid-CoA ligase (hexadecanoate transport via vectoral Co-A coupling)
   ATP [cytosol] + CoA [cytosol] + H+ [periplasm] + Hexadecanoate (n-C16:0) [periplasm] => AMP [cytosol] + H+ [cytosol] + Palmitoyl-CoA (n-C16:0CoA) [cytosol] + Diphosphate [cytosol]
   Genes: fadD [WP_005382216_1]

79. Fatty-acid-CoA thioesterase (hexadecanoate), EC 3.1.2.22
   H2O + Palmitoyl-CoA (n-C16:0CoA) => CoA + H+ + Hexadecanoate (n-C16:0)  (cytosol)
   Genes: WP_005375279.1 or tesB [WP_005378575_1]

80. Fatty-acid-CoA ligase (hexadecenoate transport via vectoral Co-A coupling)
   ATP [cytosol] + CoA [cytosol] + H+ [periplasm] + Hexadecenoate (n-C16:1) [periplasm] => AMP [cytosol] + H+ [cytosol] + Hexadecenoyl-CoA (n-C16:1CoA) [cytosol] + Diphosphate [cytosol]
   Genes: fadD [WP_005382216_1]

81. Fatty-acid-CoA thioesterase (hexadecenoate)
   H2O + Hexadecenoyl-CoA (n-C16:1CoA) => CoA + H+ + Hexadecenoate (n-C16:1)  (cytosol)
   Genes: WP_005375279.1 or tesB [WP_005378575_1]

82. Fatty-acid-CoA ligase (octadecanoate transport via vectoral Co-A coupling)
   ATP [cytosol] + CoA [cytosol] + H+ [periplasm] + Octadecanoate (n-C18:0) [periplasm] => AMP [cytosol] + H+ [cytosol] + Diphosphate [cytosol] + Stearoyl-CoA (n-C18:0CoA) [cytosol]
   Genes: fadD [WP_005382216_1]

83. Fatty-acid-CoA thioesterase (octadecanoate), EC 3.1.2.2
   H2O + Stearoyl-CoA (n-C18:0CoA) => CoA + H+ + Octadecanoate (n-C18:0)  (cytosol)
   Genes: tesB [WP_005378575_1]

84. Fatty-acid-CoA ligase (octadecenoate transport via vectoral Co-A coupling)
   ATP [cytosol] + CoA [cytosol] + H+ [periplasm] + Octadecenoate (n-C18:1) [periplasm] => AMP [cytosol] + H+ [cytosol] + Octadecenoyl-CoA (n-C18:1CoA) [cytosol] + Diphosphate [cytosol]
   Genes: fadD [WP_005382216_1]

85. Fatty-acid-CoA thioesterase (octadecenoate)
   H2O + Octadecenoyl-CoA (n-C18:1CoA) => CoA + H+ + Octadecenoate (n-C18:1)  (cytosol)
   Genes: tesB [WP_005378575_1]

86. Fatty-acid-CoA ligase (hexanoate transport via vectoral Co-A coupling)
   ATP [cytosol] + CoA [cytosol] + H+ [periplasm] + Hexanoate (n-C6:0) [periplasm] => AMP [cytosol] + H+ [cytosol] + Hexanoyl-CoA (n-C6:0CoA) [cytosol] + Diphosphate [cytosol]
   Genes: fadD [WP_005382216_1]

87. Fatty-acid-CoA thioesterase (hexanoate)
   H2O + Hexanoyl-CoA (n-C6:0CoA) => CoA + H+ + Hexanoate (n-C6:0)  (cytosol)
   Genes: tesB [WP_005378575_1]

88. Fatty-acid-CoA ligase (octanoate transport via vectoral Co-A coupling)
   ATP [cytosol] + CoA [cytosol] + H+ [periplasm] + Octanoate (n-C8:0) [periplasm] => AMP [cytosol] + H+ [cytosol] + Octanoyl-CoA (n-C8:0CoA) [cytosol] + Diphosphate [cytosol]
   Genes: fadD [WP_005382216_1]

89. Fatty-acid-CoA thioesterase (octanoate)
   H2O + Octanoyl-CoA (n-C8:0CoA) => CoA + H+ + Octanoate (n-C8:0)  (cytosol)
   Genes: tesB [WP_005378575_1]

90. Glucosamine-1-phosphate N-acetyltransferase, EC 2.3.1.157
   Acetyl-CoA + D-Glucosamine 1-phosphate => N-Acetyl-D-glucosamine 1-phosphate + CoA + H+  (cytosol)
   Genes: WP_017821563.1

91. UDP-N-acetylglucosamine diphosphorylase, EC 2.7.7.23
   N-Acetyl-D-glucosamine 1-phosphate + H+ + UTP => Diphosphate + UDP-N-acetyl-D-glucosamine  (cytosol)
   Genes: WP_017821563.1

92. UDP-N-acetylglucosamine 1-carboxyvinyltransferase, EC 2.5.1.7
   Phosphoenolpyruvate + UDP-N-acetyl-D-glucosamine => Phosphate + UDP-N-acetyl-3-O-(1-carboxyvinyl)-D-glucosamine  (cytosol)
   Genes: murA [WP_005388419_1] or WP_017820727.1

93. UDP-N-acetylenolpyruvoylglucosamine reductase, EC 1.3.1.98
   H+ + NADPH + UDP-N-acetyl-3-O-(1-carboxyvinyl)-D-glucosamine => NADP+ + UDP-N-acetylmuramate  (cytosol)
   Genes: WP_017820728.1 or WP_017821964.1

94. UDP-N-acetylmuramoyl-L-alanine synthetase, EC 6.3.2.8
   L-Alanine + ATP + UDP-N-acetylmuramate => ADP + H+ + Phosphate + UDP-N-acetylmuramoyl-L-alanine  (cytosol)
   Genes: murC [WP_005372944_1]

95. UDP-N-acetylmuramoyl-L-alanyl-D-glutamate synthetase, EC 6.3.2.9
   ATP + D-Glutamate + UDP-N-acetylmuramoyl-L-alanine => ADP + H+ + Phosphate + UDP-N-acetylmuramoyl-L-alanyl-D-glutamate  (cytosol)
   Genes: murD [WP_017821485_1]

96. UDP-N-acetylmuramoyl-L-alanyl-D-glutamyl-meso-2,6-diaminopimelate synthetase, EC 6.3.2.13
   Meso-2,6-Diaminoheptanedioate + ATP + UDP-N-acetylmuramoyl-L-alanyl-D-glutamate => ADP + H+ + Phosphate + UDP-N-acetylmuramoyl-L-alanyl-D-gamma-glutamyl-meso-2,6-diaminopimelate  (cytosol)
   Genes: WP_017821487.1

97. Alpha-D-glucose cytidylyltransferase, EC 2.7.7.33
   CTP + D-Glucose 1-phosphate + H+ <=> Diphosphate + CDP-glucose  (cytosol)

98. CDP glucose 4 6 dehydratase, EC 4.2.1.45
   CDP-glucose => H2O + CDP-4-dehydro-6-deoxy-D-glucose  (cytosol)

99. CDP 4 dehydro 6 deoxyglucose reductase
   H+ + NADH + CDP-4-dehydro-6-deoxy-D-glucose => H2O + NAD+ + CDP-4-dehydro-3-6-dideoxy-D-glucose  (cytosol)

100. CDP abequose synthase
   H+ + NADH + CDP-4-dehydro-3-6-dideoxy-D-glucose => NAD+ + CDP-abequose  (cytosol)

101. Abequosyl transferase
   CDP-abequose + Undecaprenyl diphosphate galactose-rhamnose-mannose => CDP + H+ + Undecaprenyl diphosphate galactose-rhamnose-mannose-abequose  (cytosol)

102. O-antigen Acetyl-Transferase
   Acetyl-CoA + Undecaprenyl diphosphate galactose-rhamnose-mannose-abequose => CoA + Undecaprenyl diphosphate galactose-rhamnose-mannose-abequose-acetyl  (cytosol)

103. Glucose-1-phosphate thymidylyltransferase, EC 2.7.7.24
   DTTP + D-Glucose 1-phosphate + H+ => DTDPglucose + Diphosphate  (cytosol)
   Genes: WP_005379428.1

104. DTDPglucose 4,6-dehydratase, EC 4.2.1.46
   DTDPglucose => DTDP-4-dehydro-6-deoxy-D-glucose + H2O  (cytosol)
   Genes: WP_017635260.1 or WP_017820714.1

105. DTDP-4-dehydrorhamnose 3,5-epimerase, EC 5.1.3.13
   DTDP-4-dehydro-6-deoxy-D-glucose => DTDP-4-dehydro-6-deoxy-L-mannose  (cytosol)

106. DTDP-4-dehydrorhamnose reductase, EC 1.1.1.133
   DTDP-4-dehydro-6-deoxy-L-mannose + H+ + NADPH => DTDP-L-rhamnose + NADP+  (cytosol)

107. Rhamnosyl transferase
   DTDP-L-rhamnose + Undecaprenyl diphosphate galactose => DTDP + H+ + Undecaprenyl diphosphate galactose-rhamnose  (cytosol)

108. Mannosyl transferase
   GDP-D-mannose + Undecaprenyl diphosphate galactose-rhamnose => GDP + H+ + Undecaprenyl diphosphate galactose-rhamnose-mannose  (cytosol)

109. UTP-glucose-1-phosphate uridylyltransferase (irreversible), EC 2.7.7.9
   D-Glucose 1-phosphate + H+ + UTP => Diphosphate + UDPglucose  (cytosol)
   Genes: WP_005379521.1

110. UDPglucose 6-dehydrogenase, EC 1.1.1.22
   H2O + 2 NAD+ + UDPglucose => 3 H+ + 2 NADH + UDP-D-glucuronate  (cytosol)
   Genes: WP_017820735.1

111. Glutamine-fructose-6-phosphate transaminase, EC 2.6.1.16
   D-Fructose 6-phosphate + L-Glutamine => D-Glucosamine 6-phosphate + L-Glutamate  (cytosol)
   Genes: WP_017820261.1

112. Phosphoglucosamine mutase, EC 5.4.2.10
   D-Glucosamine 1-phosphate <=> D-Glucosamine 6-phosphate  (cytosol)
   Genes: WP_005388992.1

113. Glutamate racemase, EC 5.1.1.3
   D-Glutamate <=> L-Glutamate  (cytosol)
   Genes: WP_017821271.1

114. Mannose-1-phosphate guanylyltransferase (GDP), EC 2.7.7.22
   GDP + H+ + D-Mannose 1-phosphate => GDP-D-mannose + Phosphate  (cytosol)

115. Myo-inositol 1-phosphatase, EC 3.1.3.25
   H2O + 1D-myo-Inositol 1-phosphate => Myo-Inositol + Phosphate  (cytosol)
   Genes: suhB [WP_005381722_1]

116. Phospholipase A (phosphatidylglycerol)
   H2O + 0.02 Phosphatidylglycerol (Ecoli) => H+ + 0.36 Hexadecanoate (n-C16:0) + 0.07 Hexadecenoate (n-C16:1) + 0.5 Octadecenoate (n-C18:1) + 0.02 Tetradecanoate (n-C14:0) + 0.05 Tetradecenoate (n-C14:1) + 0.02 Acyl-glycerophosphoglycerol (E.coli)  (cytosol)

117. Lysophospholipase L (acyl-glycerophosphoglycerol)
   H2O + 0.02 Acyl-glycerophosphoglycerol (E.coli) => Glycerophosphoglycerol + H+ + 0.36 Hexadecanoate (n-C16:0) + 0.07 Hexadecenoate (n-C16:1) + 0.5 Octadecenoate (n-C18:1) + 0.02 Tetradecanoate (n-C14:0) + 0.05 Tetradecenoate (n-C14:1)  (cytosol)
   Genes: NAL94_RS08370 [WP_005378733_1]

118. Phosphlipase A (phosphatidylethanolamine)
   H2O + 0.02 Phosphatidylethanolamine (ecoli) => H+ + 0.36 Hexadecanoate (n-C16:0) + 0.07 Hexadecenoate (n-C16:1) + 0.5 Octadecenoate (n-C18:1) + 0.02 Tetradecanoate (n-C14:0) + 0.05 Tetradecenoate (n-C14:1) + 0.02 Acyl-glycerophosphoethanolamine (E.coli)  (cytosol)

119. Lysophospholipase L (acyl-glycerophosphoethanolamine)
   H2O + 0.02 Acyl-glycerophosphoethanolamine (E.coli) => Sn-Glycero-3-phosphoethanolamine + H+ + 0.36 Hexadecanoate (n-C16:0) + 0.07 Hexadecenoate (n-C16:1) + 0.5 Octadecenoate (n-C18:1) + 0.02 Tetradecanoate (n-C14:0) + 0.05 Tetradecenoate (n-C14:1)  (cytosol)
   Genes: NAL94_RS08370 [WP_005378733_1]

120. Undecaprenyl-diphosphatase
   H2O + Undecaprenyl diphosphate => H+ + Phosphate + Undecaprenyl phosphate  (cytosol)
   Genes: NAL94_RS05195 [WP_005374297_1] or WP_017820255.1

121. Undecaprenol-phosphate galactosephosphotransferase
   2 H+ + Undecaprenyl phosphate + UDPgalactose => UMP + Undecaprenyl diphosphate galactose  (cytosol)

122. Undecaprenyl phosphate 4-amino-4-deoxy L-arabinose synthase
   Undecaprenyl phosphate + Uridine 5''-diphospho-{beta}-4-deoxy-4-amino-L-arabinose => Undecaprenyl phosphate-4-amino-4-deoxy-L-arabinose + UDP  (cytosol)
   Genes: WP_017820495.1

123. Undecaprenyl-diphosphatase (periplasm)
   H2O + Undecaprenyl diphosphate => H+ + Phosphate + Undecaprenyl phosphate  (extracellular space)
   Genes: WP_017820255.1